Organism: Sesamum indicum

Inferred computationally, by protein orthology, from the curated rice pathway; names of forms and residue numbers follow that pathway's proteins.

Steps:

Step 1: Methylglyoxal formation from amino acetone
Equation: aminoacetone [cytosol] + H2O + O2 [cytosol] -> NH3 [cytosol] + H2O2 [cytosol] + MGXL [cytosol]
Catalysed by: Homologues of Amine oxidase [cytosol], primary methylamine oxidase activity (EC 1.4.3.21)
Where:
  MGXL = methylglyoxal
  Homologues of Amine oxidase = any of LOC105171340, LOC105171579, LOC105172783

Genes (3): LOC105171340, LOC105171579, LOC105172783

Pathway: Threonine degradation
Plant Reactome R-SIN-1119271; GO: L-threonine catabolic process (GO:0006567)

Parent pathway: Amino acid catabolism